Lipid metabolism > fatty acid biosynthesis > endoplasmic reticulum-localized fatty acid elongase (FAE) system > fatty acid elongation complex
Asparagus officinalis, MapMan bin assignment (PLAZA 5.0)

Identifier: 5.1.6.1
Parent bin: Lipid metabolism > fatty acid biosynthesis > endoplasmic reticulum-localized fatty acid elongase (FAE) system
Child terms with annotated genes: Lipid metabolism > fatty acid biosynthesis > endoplasmic reticulum-localized fatty acid elongase (FAE) system > fatty acid elongation complex > 3-ketoacyl-CoA reductase (KCR) (2); Lipid metabolism > fatty acid biosynthesis > endoplasmic reticulum-localized fatty acid elongase (FAE) system > fatty acid elongation complex > 3-hydroxyacyl-CoA dehydratase (HCD) (1); Lipid metabolism > fatty acid biosynthesis > endoplasmic reticulum-localized fatty acid elongase (FAE) system > fatty acid elongation complex > enoyl-CoA reductase (ECR) (1); Lipid metabolism > fatty acid biosynthesis > endoplasmic reticulum-localized fatty acid elongase (FAE) system > fatty acid elongation complex > condensing enzyme activities (10)

Lipid metabolism > fatty acid biosynthesis > endoplasmic reticulum-localized fatty acid elongase (FAE) system > fatty acid elongation complex > 3-ketoacyl-CoA reductase (KCR) (2):
evm.TU.AsparagusV1_09.1241.V1.1, evm.TU.AsparagusV1_10.1756.V1.1

Lipid metabolism > fatty acid biosynthesis > endoplasmic reticulum-localized fatty acid elongase (FAE) system > fatty acid elongation complex > 3-hydroxyacyl-CoA dehydratase (HCD) (1):
evm.TU.AsparagusV1_07.225.V1.1

Lipid metabolism > fatty acid biosynthesis > endoplasmic reticulum-localized fatty acid elongase (FAE) system > fatty acid elongation complex > enoyl-CoA reductase (ECR) (1):
- evm.TU.AsparagusV1_08.3483.V1.1

Lipid metabolism > fatty acid biosynthesis > endoplasmic reticulum-localized fatty acid elongase (FAE) system > fatty acid elongation complex > condensing enzyme activities (10):
evm.TU.AsparagusV1_01.2170.V1.1, evm.TU.AsparagusV1_01.2390.V1.1, evm.TU.AsparagusV1_03.2980.V1.1, evm.TU.AsparagusV1_04.143.V1.1, evm.TU.AsparagusV1_06.497.V1.1, evm.TU.AsparagusV1_08.2086.V1.1, evm.TU.AsparagusV1_08.2930.V1.1, evm.TU.AsparagusV1_08.2931.V1.1, evm.TU.AsparagusV1_08.601.V1.1, evm.TU.AsparagusV1_10.1912.V1.1
